AGORA2 Lactobacillus sanfranciscensis TMW 1 1304: genome-scale metabolic model of Lactobacillus sanfranciscensis TMW 1 1304 (version 2.01)
AGORA2 reconstructs the metabolism of human-associated microbes: drafts from KBase/ModelSEED refined with the DEMETER pipeline (Heinken et al. 2023, PMID 36658342).

The model has 753 reactions, 726 metabolites and 364 genes. Metabolites by compartment: cytoplasm 628, extracellular 98.
Reactions are grouped by the subsystem they have in other AGORA2 strains.

Subsystems (reactions, genes):
- Exchange/demand reaction: 106, 112
- Transport, extracellular: 102, 38
- Fatty acid synthesis: 98, 4
- Glycerophospholipid metabolism: 90, 11
- Nucleotide interconversion: 46, 27
- Cell wall biosynthesis: 37, 15
- Pyrimidine synthesis: 22, 13
- Glycolysis/gluconeogenesis: 18, 16
- Peptide metabolism: 18, 1
- Ubiquinone and other terpenoid-quinone biosynthesis: 15, 2
- Pentose phosphate pathway: 15, 10
- Pyruvate metabolism: 13, 13
- Starch and sucrose metabolism: 11, 3
- Folate metabolism: 10, 6
- Fatty acid oxidation: 8, 4
- Arginine and proline metabolism: 7, 6
- CoA synthesis: 7, 4
- Respiration: 7, 10
- Aminosugar metabolism: 7, 7
- NAD metabolism: 7, 6
- Vitamin B12 metabolism: 6, 0
- Methionine and cysteine metabolism: 6, 4
- Citric acid cycle: 6, 5
- Purine catabolism: 5, 8
- Alanine and aspartate metabolism: 5, 6
- Cholesterol metabolism: 5, 3
- Squalene and cholesterol synthesis: 5, 5
- Valine, leucine, and isoleucine metabolism: 5, 1
- Nucleotide salvage pathway: 4, 4
- Purine synthesis: 4, 3
- Glycine, serine, alanine, and threonine metabolism: 4, 4
- Pyrimidine catabolism: 4, 3
- Lysine metabolism: 4, 3
- Fructose and mannose metabolism: 4, 4
- Galactose metabolism: 4, 3
- Terpenoid backbone biosynthesis: 4, 1
- Thiamine metabolism: 4, 4
- Vitamin B2 metabolism: 3, 3
- Urea cycle: 2, 4
- Glutathione metabolism: 2, 1
- Vitamin B6 metabolism: 2, 1
- Glutamate metabolism: 2, 2
- Propanoate metabolism: 2, 2
- Methane metabolism: 1, 1
- Pentose and glucuronate interconversions: 1, 1
- Tryptophan metabolism: 1, 1
- Butanoate metabolism: 1, 1
- Biotin metabolism: 1, 3
- Benzoate degradation: 1, 1
- Drug metabolism: 1, 1
- tRNA Charging: 1, 1
- Miscellaneous: 1, 0
- Oxidative phosphorylation: 1, 1
- Plant polysaccharide degradation: 1, 1
- ROS detoxification: 1, 2
- Others: 1, 1
- Sulfur metabolism: 1, 2
- Tyrosine metabolism: 1, 3
- Unassigned: 1, 1
- Reactions with no subsystem: 1, 0